MapMan bin: Phytohormone action > signalling peptides > NCRP (non-cysteine-rich-peptide) category
Species: Spirodela polyrhiza
Database: MapMan bin assignment (MapMan store resource 545)
Identifier: 11.10.1
Parent bin: Phytohormone action > signalling peptides
Child terms with annotated genes: Phytohormone action > signalling peptides > NCRP (non-cysteine-rich-peptide) category > PIP/PIPL-peptide activity (2); Phytohormone action > signalling peptides > NCRP (non-cysteine-rich-peptide) category > CLE-peptide activity (7); Phytohormone action > signalling peptides > NCRP (non-cysteine-rich-peptide) category > PNP-peptide activity (3); Phytohormone action > signalling peptides > NCRP (non-cysteine-rich-peptide) category > PSY-peptide activity (4); Phytohormone action > signalling peptides > NCRP (non-cysteine-rich-peptide) category > phytosulfokine activity (3); Phytohormone action > signalling peptides > NCRP (non-cysteine-rich-peptide) category > CEP-peptide activity (3); Phytohormone action > signalling peptides > NCRP (non-cysteine-rich-peptide) category > CIF-peptide activity (4); Phytohormone action > signalling peptides > NCRP (non-cysteine-rich-peptide) category > IDL-peptide activity (4); Phytohormone action > signalling peptides > NCRP (non-cysteine-rich-peptide) category > DVL/ROT-peptide activity (6); Phytohormone action > signalling peptides > NCRP (non-cysteine-rich-peptide) category > TDL-peptide activity (3); Phytohormone action > signalling peptides > NCRP (non-cysteine-rich-peptide) category > GLV/RGF/CLEL-peptide activity (6); Phytohormone action > signalling peptides > NCRP (non-cysteine-rich-peptide) category > CLE-TDIF-peptide activity (1)

Phytohormone action > signalling peptides > NCRP (non-cysteine-rich-peptide) category > PIP/PIPL-peptide activity (2):
- spipo9g0022500
- spipo4g0089000

Phytohormone action > signalling peptides > NCRP (non-cysteine-rich-peptide) category > CLE-peptide activity (7):
spipo1g0035800, spipo26g0020700, spipo2g0088900, spipo4g0107800, spipo5g0004200, spipo8g0047600, spipo8g0047700

Phytohormone action > signalling peptides > NCRP (non-cysteine-rich-peptide) category > PNP-peptide activity (3):
spipo1g0042900 spipo4g0068000 spipo31g0001000

Phytohormone action > signalling peptides > NCRP (non-cysteine-rich-peptide) category > PSY-peptide activity (4):
- spipo0g0052200
- spipo0g0099400
- spipo0g0180600
- spipo11g0047000

Phytohormone action > signalling peptides > NCRP (non-cysteine-rich-peptide) category > phytosulfokine activity (3):
spipo3g0110500, spipo8g0004800, spipo1g0049700

Phytohormone action > signalling peptides > NCRP (non-cysteine-rich-peptide) category > CEP-peptide activity (3):
spipo0g0097100, spipo2g0107300, spipo4g0011600

Phytohormone action > signalling peptides > NCRP (non-cysteine-rich-peptide) category > CIF-peptide activity (4):
- spipo19g0017200
- spipo24g0007000
- spipo14g0046300
- spipo14g0032100

Phytohormone action > signalling peptides > NCRP (non-cysteine-rich-peptide) category > IDL-peptide activity (4):
- spipo0g0013400
- spipo26g0023700
- spipo7g0038400
- spipo3g0058800

Phytohormone action > signalling peptides > NCRP (non-cysteine-rich-peptide) category > DVL/ROT-peptide activity (6):
- spipo14g0004800
- spipo22g0038100
- spipo8g0062700
- spipo8g0062600
- spipo21g0012600
- spipo11g0039500

Phytohormone action > signalling peptides > NCRP (non-cysteine-rich-peptide) category > TDL-peptide activity (3):
spipo7g0048400, spipo4g0058300, spipo4g0050100

Phytohormone action > signalling peptides > NCRP (non-cysteine-rich-peptide) category > GLV/RGF/CLEL-peptide activity (6):
- spipo12g0015500
- spipo12g0020300
- spipo16g0042300
- spipo19g0018000
- spipo1g0079900
- spipo21g0017500

Phytohormone action > signalling peptides > NCRP (non-cysteine-rich-peptide) category > CLE-TDIF-peptide activity (1):
spipo1g0083600
